L-lysine degradation via saccharopine pathway in Allofranklinella schreckenbergeri

Class: Amino-acid degradation. Proteins placed by automatic annotation (unreviewed entries).

Sub-pathway: glutaryl-CoA from L-lysine
Step 6 of 6: dihydrolipoyllysine-residue succinyltransferase (EC 2.3.1.61). Genes: odhB (EBQ25_00245, A0A3M6QHZ3)
  N(6)-[(R)-dihydrolipoyl]-L-lysyl-[protein] + succinyl-CoA = N(6)-[(R)-S(8)-succinyldihydrolipoyl]-L-lysyl-[protein] + CoA [RHEA:15213]
